# Ribosome - Mycobacterium kokjensenii
KEGG pathway mkk03010
Organism: Mycobacterium kokjensenii (Prokaryotes > Bacteria > Actinomycetota > Mycolicibacter)
Genes are placed on KEGG's reference pathway by orthology. The organism may not use every step.
Only part of this genome's gene assignments is listed here.
Class: Genetic Information Processing > Translation

[Genes]
- rplA (MU0083_000618): large subunit ribosomal protein L1 [K02863]
- rplJ (MU0083_000628): large subunit ribosomal protein L10 [K02864]
- rplK (MU0083_000617): large subunit ribosomal protein L11 [K02867]
- rplN (MU0083_003073): large subunit ribosomal protein L14 [K02874]
- rplO (MU0083_003064): large subunit ribosomal protein L15 [K02876]
- rplP (MU0083_003079): large subunit ribosomal protein L16 [K02878]
- rplQ (MU0083_003030): large subunit ribosomal protein L17 [K02879]
- rplR (MU0083_003067): large subunit ribosomal protein L18 [K02881]
- rplT (MU0083_001697): large subunit ribosomal protein L20 [K02887]
- rplU (MU0083_001296): large subunit ribosomal protein L21 [K02888]
- rplV (MU0083_003081): large subunit ribosomal protein L22 [K02890]
- rplW (MU0083_003084): large subunit ribosomal protein L23 [K02892]
- rplX (MU0083_003072): large subunit ribosomal protein L24 [K02895]
- MU0083_000911: 50S ribosomal protein L25/general stress protein Ctc [K02897]
- rpmA (MU0083_001297): large subunit ribosomal protein L27 [K02899]
- rpmB (MU0083_002497): large subunit ribosomal protein L28 [K02902]
- rpmC (MU0083_003078): large subunit ribosomal protein L29 [K02904]
- rplC (MU0083_003086): large subunit ribosomal protein L3 [K02906]
- rpmD (MU0083_003065): large subunit ribosomal protein L30 [K02907]
- rpmE (MU0083_001160): large subunit ribosomal protein L31 [K02909]
- rpmF (MU0083_000875): large subunit ribosomal protein L32 [K02911]
- rpmG (MU0083_000610): large subunit ribosomal protein L33 [K02913]
- rpmH (MU0083_003987): large subunit ribosomal protein L34 [K02914]
- rpmI (MU0083_001696): large subunit ribosomal protein L35 [K02916]
- rpmJ (MU0083_003035): large subunit ribosomal protein L36 [K02919]
- rplE (MU0083_003071): large subunit ribosomal protein L5 [K02931]
- rplL (MU0083_000629): large subunit ribosomal protein L7/L12 [K02935]
- rplI (MU0083_003939): large subunit ribosomal protein L9 [K02939]
- rpsA (MU0083_001678): small subunit ribosomal protein S1 [K02945]
- rpsK (MU0083_003033): small subunit ribosomal protein S11 [K02948]
- rpsL (MU0083_000647): small subunit ribosomal protein S12 [K02950]
- rpsM (MU0083_003034): small subunit ribosomal protein S13 [K02952]
- rpsO (MU0083_002374): small subunit ribosomal protein S15 [K02956]
- rpsP (MU0083_002455): small subunit ribosomal protein S16 [K02959]
- rpsQ (MU0083_003077): small subunit ribosomal protein S17 [K02961]
- rpsR (MU0083_003940): small subunit ribosomal protein S18 [K02963]
- rpsS (MU0083_003082): small subunit ribosomal protein S19 [K02965]
- rpsB (MU0083_002437): small subunit ribosomal protein S2 [K02967]
- rpsC (MU0083_003080): small subunit ribosomal protein S3 [K02982]
- rpsD (MU0083_003032): small subunit ribosomal protein S4 [K02986]
- rpsE (MU0083_003066): small subunit ribosomal protein S5 [K02988]
- rpsF (MU0083_003942): small subunit ribosomal protein S6 [K02990]
- rpsG (MU0083_000648): small subunit ribosomal protein S7 [K02992]
- rpsH (MU0083_003069): small subunit ribosomal protein S8 [K02994]
- rpsI (MU0083_003016): small subunit ribosomal protein S9 [K02996]
